Organism: Roseivivax lentus. Proteins placed by automatic annotation (unreviewed entries).

Sub-pathway: L-homocysteine from O-succinyl-L-homoserine
Step 1 of 1. Genes: metZ (SAMN05421759_10883, A0A1N7NGZ5)
  O-succinyl-L-homoserine + hydrogen sulfide = L-homocysteine + succinate [RHEA:27826]

Sub-pathway: L-homoserine from L-aspartate
Step 1 of 3: aspartate kinase (EC 2.7.2.4). Genes: SAMN05421759_10914 (A0A1N7NM86)
  L-aspartate + ATP = 4-phospho-L-aspartate + ADP [RHEA:23776]
Step 2 of 3: aspartate-semialdehyde dehydrogenase (EC 1.2.1.11). Genes: asd (SAMN05421759_104313, A0A1N7MH90)
  L-aspartate 4-semialdehyde + phosphate + NADP(+) = 4-phospho-L-aspartate + NADPH + H(+) [RHEA:24284]

Sub-pathway: O-acetyl-L-homoserine from L-homoserine
Step 1 of 1: homoserine O-acetyltransferase (EC 2.3.1.31). Genes: metAA (SAMN05421759_10582, A0A1N7MQA9)
  L-homoserine + acetyl-CoA = O-acetyl-L-homoserine + CoA [RHEA:13701]

Not placed at a step:
Other members. Genes: SAMN05421759_11659 (A0A1N7PJX3)

Pathway: L-methionine biosynthesis via de novo pathway (amino-acid biosynthesis) in Roseivivax lentus.
